L-proline biosynthesis in Rhizoctonia solani AG-1 IB

Class: Amino-acid biosynthesis. Proteins placed by automatic annotation (unreviewed entries).

Sub-pathway: L-glutamate 5-semialdehyde from L-glutamate
Step 2 of 2: glutamate-5-semialdehyde dehydrogenase (EC 1.2.1.41). Genes: pro1 (RSOLAG1IB_04521, A0A0B7FUX8)
  L-glutamate 5-semialdehyde + phosphate + NADP(+) = L-glutamyl 5-phosphate + NADPH + H(+) [RHEA:19541]

Sub-pathway: L-glutamate 5-semialdehyde from L-ornithine
Step 1 of 1: ornithine aminotransferase (EC 2.6.1.13). Genes: RSOLAG1IB_04132 (A0A0B7FXC6)
  a 2-oxocarboxylate + L-ornithine = L-glutamate 5-semialdehyde + an L-alpha-amino acid [RHEA:13877]

Sub-pathway: L-proline from L-glutamate 5-semialdehyde
Step 1 of 1: pyrroline-5-carboxylate reductase (EC 1.5.1.2). Genes: RSOLAG1IB_00179 (A0A0B7F3Z4)
  L-proline + NADP(+) = (S)-1-pyrroline-5-carboxylate + NADPH + 2 H(+) [RHEA:14109]
